Organism: Homo sapiens
Evidence: text mining, prediction, high-throughput screens or automatic expansion of pathway diagrams; not curated as such by hand

Text-mined or predicted regulation:
Transcription factors without a cited paper, each regulates transcription of [this gene product]: ELF1, EP300 [ENCODE-proximal]; ETS1 [HOCOMOCO, PAZAR, DoRothEA confidence C]

Target: CHMP1B
Identifier: Q7LBR1
Protein name: Charged multivesicular body protein 1b